L-arginine biosynthesis in Pseudoscardovia suis

Class: Amino-acid biosynthesis. Proteins placed by automatic annotation (unreviewed entries).

Sub-pathway: N(2)-acetyl-L-ornithine from L-glutamate
Step 1 of 4: amino-acid N-acetyltransferase (EC 2.3.1.1); glutamate N-acetyltransferase (EC 2.3.1.35). Genes: argJ (PSSU_0827, A0A261EYV8)
  L-glutamate + acetyl-CoA = N-acetyl-L-glutamate + CoA + H(+) [RHEA:24292]
  N(2)-acetyl-L-ornithine + L-glutamate = N-acetyl-L-glutamate + L-ornithine [RHEA:15349]
Step 2 of 4: acetylglutamate kinase (EC 2.7.2.8). Genes: argB (PSSU_0826, A0A261EYY2)
  N-acetyl-L-glutamate + ATP = N-acetyl-L-glutamyl 5-phosphate + ADP [RHEA:14629]
Step 3 of 4: N-acetyl-gamma-glutamyl-phosphate reductase (EC 1.2.1.38). Genes: argC (PSSU_0828, A0A261EYY6)
  N-acetyl-L-glutamate 5-semialdehyde + phosphate + NADP(+) = N-acetyl-L-glutamyl 5-phosphate + NADPH + H(+) [RHEA:21588]
Step 4 of 4: acetylornithine transaminase (EC 2.6.1.11). Genes: argD (PSSU_0825, A0A261EYT1)
  N(2)-acetyl-L-ornithine + 2-oxoglutarate = N-acetyl-L-glutamate 5-semialdehyde + L-glutamate [RHEA:18049]

Sub-pathway: carbamoyl phosphate from bicarbonate
Step 1 of 1: carbamoyl-phosphate synthase (glutamine-hydrolyzing) (EC 6.3.5.5). Genes: carA (PSSU_0858, A0A261EZ12)
  hydrogencarbonate + L-glutamine + 2 ATP + H2O = carbamoyl phosphate + L-glutamate + 2 ADP + phosphate + 2 H(+) [RHEA:18633]
  L-glutamine + H2O = L-glutamate + NH4(+) [RHEA:15889]
Step 1 of 1: carbamoyl-phosphate synthase (glutamine-hydrolyzing) (EC 6.3.5.5); carbamoyl-phosphate synthase (ammonia) (EC 6.3.4.16). Genes: carB (PSSU_0857, A0A261EYY8)
  hydrogencarbonate + L-glutamine + 2 ATP + H2O = carbamoyl phosphate + L-glutamate + 2 ADP + phosphate + 2 H(+) [RHEA:18633]
  hydrogencarbonate + NH4(+) + 2 ATP = carbamoyl phosphate + 2 ADP + phosphate + 2 H(+) [RHEA:18029]

Sub-pathway: L-arginine from L-ornithine and carbamoyl phosphate
Step 2 of 3: argininosuccinate synthase (EC 6.3.4.5). Genes: argG (PSSU_0822, A0A261EYU1)
  L-citrulline + L-aspartate + ATP = 2-(N(omega)-L-arginino)succinate + AMP + diphosphate + H(+) [RHEA:10932]
Step 3 of 3: argininosuccinate lyase (EC 4.3.2.1). Genes: argH (PSSU_0821, A0A261EYX4)
  2-(N(omega)-L-arginino)succinate = fumarate + L-arginine [RHEA:24020]

Not placed at a step:
Other members. Genes: argR (PSSU_0823, A0A261EYU4)
